AGORA2 Actinomyces massiliensis F0489: Glycolysis/gluconeogenesis
Organism: Actinomyces massiliensis F0489
29 reactions and 24 genes.

reaction | equation | compartment | EC | gene rule | PMID
6PHBG: 6-phospho-beta-glucosidase | H2O + Salicin 6-phosphate → 2-(Hydroxymethyl)phenol + D-Glucose 6-phosphate | cytosol | 3.2.1.86 | HMPREF1318_RS07510 | -
G6PI: alpha-D-Glucose 6-phosphate ketol-isomerase | D-Glucose 6-phosphate ⇌ beta-D-glucose 6-phosphate | cytosol | 5.3.1.9 | HMPREF1318_RS06360 | -
G6PI3: beta-D-Glucose 6-phosphate ketol-isomerase | beta-D-glucose 6-phosphate ⇌ D-Fructose 6-phosphate | cytosol | 5.3.1.9 | HMPREF1318_RS06360 | -
PFK: Phosphofructokinase | ATP + D-Fructose 6-phosphate → ADP + D-Fructose 1,6-bisphosphate + H+ | cytosol | 2.7.1.11 | HMPREF1318_RS11955 | -
FBA: Fructose-Bisphosphate Aldolase | D-Fructose 1,6-bisphosphate ⇌ Dihydroxyacetone phosphate + Glyceraldehyde 3-phosphate | cytosol | 4.1.2.13 | (HMPREF1318_RS01615 or HMPREF1318_RS01365) or HMPREF1318_RS04915 | -
TPI: Triose-Phosphate Isomerase | Dihydroxyacetone phosphate ⇌ Glyceraldehyde 3-phosphate | cytosol | 5.3.1.1 | HMPREF1318_RS07475 | -
GAPD: Glyceraldehyde-3-Phosphate Dehydrogenase | Glyceraldehyde 3-phosphate + NAD+ + phosphate ⇌ 3-Phospho-D-glyceroyl phosphate + H+ + NADH | cytosol | 1.2.1.12, 1.2.1.59 | HMPREF1318_RS07485 | -
ACYP: Acylphosphatase | 3-Phospho-D-glyceroyl phosphate + H2O → 3-Phospho-D-glycerate + H+ + phosphate | cytosol | 3.6.1.7 | HMPREF1318_RS00805 | -
PGK: Phosphoglycerate Kinase | 3-Phospho-D-glycerate + ATP ⇌ 3-Phospho-D-glyceroyl phosphate + ADP | cytosol | 2.7.2.3 | HMPREF1318_RS07480 | -
PGM: Phosphoglycerate Mutase | D-Glycerate 2-phosphate ⇌ 3-Phospho-D-glycerate | cytosol | 5.4.2.1, 5.4.2.11, 5.4.2.12 | HMPREF1318_RS05585 | -
PGI: Glucose-6-Phosphate Isomerase | D-Glucose 6-phosphate ⇌ D-Fructose 6-phosphate | cytosol | 5.3.1.9 | HMPREF1318_RS06360 | -
PGMT: Phosphoglucomutase | D-Glucose 1-phosphate ⇌ D-Glucose 6-phosphate | cytosol | 5.4.2.2, 5.4.2.5, 5.4.2.8 | HMPREF1318_RS08725 or HMPREF1318_RS11340 | -
6PHBG2: Salicin 6 phosphate glucohydrolase | H2O + Salicin 6-phosphate → 2-(Hydroxymethyl)phenol + beta-D-glucose 6-phosphate | cytosol | 3.2.1.86 | HMPREF1318_RS07510 | -
AB6PGH: Arbutin 6-phosphate glucohydrolase | Arbutin 6-phosphate + H2O → D-Glucose 6-phosphate + Hydroquinone | cytosol | 3.2.1.86 | HMPREF1318_RS07510 | -
AB6PGH2: Arbutin 6-phosphate glucohydrolase | Arbutin 6-phosphate + H2O → beta-D-glucose 6-phosphate + Hydroquinone | cytosol | 3.2.1.86 | HMPREF1318_RS07510 | -
ALDD2x: Aldehyde Dehydrogenase (Acetaldehyde, NAD) | Acetaldehyde + H2O + NAD+ → Acetate + 2 H+ + NADH | cytosol | 1.2.1.3, 1.2.1.5 | HMPREF1318_RS11415 | -
ACS: Acetyl Coenzyme A Synthetase | Acetate + ATP + CoA → Acetyl-CoA + AMP + Diphosphate | cytosol | 6.2.1.1 | - | -
ALDD8x: aldehyde dehydrogenase D glyceraldehyde NAD | D-Glyceraldehyde + H2O + NAD+ → D-glycerate + 2 H+ + NADH | cytosol | - | HMPREF1318_RS11415 | -
BGLA1: 6-phospho-beta-glucosidase | 6-Phospho-beta-D-glucosyl-(1,4)-D-glucose + H2O → D-Glucose 6-phosphate + D-glucose | cytosol | 3.2.1.86 | HMPREF1318_RS07510 | -
HEX1: Hexokinase (D-Glucose:ATP) | ATP + D-glucose → ADP + D-Glucose 6-phosphate + H+ | cytosol | 2.7.1.1, 2.7.1.2 | - | -
ENO: Enolase | D-Glycerate 2-phosphate ⇌ H2O + Phosphoenolpyruvate | cytosol | 4.2.1.11 | HMPREF1318_RS06080 | -
PYK: Pyruvate Kinase | ADP + H+ + Phosphoenolpyruvate → ATP + Pyruvate | cytosol | 2.7.1.40 | HMPREF1318_RS02225 or HMPREF1318_RS03535 | -
LDH_L: L-Lactate Dehydrogenase | L-lactate + NAD+ ⇌ H+ + NADH + Pyruvate | cytosol | 1.1.1.27 | HMPREF1318_RS11100 or HMPREF1318_RS12320 | -
PPDK: Pyruvate,phosphate dikinase. | ATP + phosphate + Pyruvate → AMP + H+ + Phosphoenolpyruvate + Diphosphate | cytosol | 2.7.9.1 | HMPREF1318_RS10765 | -
PPS: phosphoenolpyruvate synthase | ATP + H2O + Pyruvate → AMP + 2 H+ + Phosphoenolpyruvate + phosphate | cytosol | 2.7.9.2 | HMPREF1318_RS08140 | -
GLGC: glucose-1-phosphate adenylyltransferase | ATP + D-Glucose 1-phosphate + H+ → ADP alpha-D-glucoside(2-) + Diphosphate | cytosol | 2.7.7.27 | HMPREF1318_RS13675 and unknown gene | -
PDHc: pyruvate dehydrogenase (dihydrolipoamide dehydrogenase) | dihydrolipoamide + NAD+ → H+ + lipoamide + NADH | cytosol | 1.8.1.4 | HMPREF1318_RS14615 | -
PEPCK: Phosphoenolpyruvate Carboxykinase (GTP) | GTP + Oxaloacetate → CO2 + GDP + Phosphoenolpyruvate | cytosol | 4.1.1.32 | HMPREF1318_RS01660 | -
PFK_2: Phosphofructokinase | ATP + D-Tagatose 6-phosphate → ADP + H+ + D-Tagatose 1,6-biphosphate | cytosol | 2.7.1.11 | HMPREF1318_RS11955 | -

Genes: HMPREF1318_RS07510, HMPREF1318_RS00805, HMPREF1318_RS11415, HMPREF1318_RS06080, HMPREF1318_RS01615, HMPREF1318_RS01365, HMPREF1318_RS04915, HMPREF1318_RS06360, HMPREF1318_RS07485, HMPREF1318_RS13675, HMPREF1318_RS11100, HMPREF1318_RS12320, HMPREF1318_RS14615, HMPREF1318_RS01660, HMPREF1318_RS11955, HMPREF1318_RS07480, HMPREF1318_RS05585, HMPREF1318_RS08725, HMPREF1318_RS11340, HMPREF1318_RS10765, HMPREF1318_RS08140, HMPREF1318_RS02225, HMPREF1318_RS03535, HMPREF1318_RS07475